# Coenzyme metabolism > prenylquinone biosynthesis > accessory protein activities

Organism: Ceratophyllum demersum
Source: MapMan bin assignment (PLAZA 5.0)

Coenzyme metabolism > prenylquinone biosynthesis > accessory protein activities > accessory protein (COQ4) (2):
- CDE02G0376
- CDE04G3031

Coenzyme metabolism > prenylquinone biosynthesis > accessory protein activities > ABC1-type kinase (COQ8) (3):
- CDE09G0629
- CDE09G1383
- CDE09G1340

Coenzyme metabolism > prenylquinone biosynthesis > accessory protein activities > accessory protein (COQ9) (1):
CDE05G0257

Identifier: 7.8.5
Parent bin: Coenzyme metabolism > prenylquinone biosynthesis
Child terms with annotated genes: Coenzyme metabolism > prenylquinone biosynthesis > accessory protein activities > accessory protein (COQ4) (2); Coenzyme metabolism > prenylquinone biosynthesis > accessory protein activities > ABC1-type kinase (COQ8) (3); Coenzyme metabolism > prenylquinone biosynthesis > accessory protein activities > accessory protein (COQ9) (1)
